Hopanoid biosynthesis in Aliidongia dinghuensis

Class: Secondary metabolite biosynthesis. Proteins placed by automatic annotation (unreviewed entries).

Other members. Genes: shc (GCM10011611_49390, A0A8J2YYL4)
